Non-phosphorylated Entner-Doudoroff pathway in Furfurilactobacillus rossiae L1

Genome GCF_013394005.1 (Bacilli); 3 of 11 orthologous groups present.

- Gdh, Glucose 1-dehydrogenase (COG1063; EC 1.1.1.47): LROSL1_RS00405 (WP_178913322.1, 346 aa), LROSL1_RS02965 (WP_178913695.1, 346 aa), LROSL1_RS09625 (WP_161002450.1, 336 aa)
- GntF, Gluconate kinase (COG1070; EC 2.7.1.12): LROSL1_RS00475 (WP_178913334.1, 500 aa), LROSL1_RS01935 (WP_178913559.1, 536 aa), LROSL1_RS03145 (WP_178913725.1, 500 aa), LROSL1_RS04590 (WP_017262725.1, 517 aa), LROSL1_RS06825 (WP_178914149.1, 502 aa), LROSL1_RS07925 (WP_178914283.1, 512 aa)
- GarK, Glycerate 2-kinase (COG1929; EC 2.7.1.165): LROSL1_RS01540 (WP_178913494.1, 380 aa)
Not found in this genome: Gld (COG2303), Gnl (COG3386), GntK (COG3265), Gad (COG4948), CutA (COG1529), CutB (COG1319), CutC (COG2080), GckA (COG2379)
